Integrated stress response (ISR) signaling pathway - Rhincodon typus (whale shark)
KEGG pathway rtp04156
Organism: Rhincodon typus (whale shark) (Eukaryotes > Animals > other Vertebrates > Cartilaginous fishes)
Derived from the reference map by orthology, which does not show that the pathway is active here.
Class: Cellular Processes > Cell growth and death

[Genes]
  eif2s1b (109933548): eukaryotic translation initiation factor 2 subunit 1 [K03237]
  eif2s2 (109921732): translation initiation factor 2 subunit 2 [K03238]
  eif2b1 (109936924): translation initiation factor eIF-2B subunit alpha [K03239]
  109932071: translation initiation factor eIF-2B subunit epsilon [K03240]
  eif2b3 (109919277): translation initiation factor eIF-2B subunit gamma [K03241]
  eif2s3 (109910565): translation initiation factor 2 subunit 3 [K03242]
  eif2b4 (109916867): translation initiation factor eIF-2B subunit delta [K03680]
  eif2b2 (109926559): translation initiation factor eIF-2B subunit beta [K03754]
  hspa9 (109914873): stress-70 protein, mitochondrial [K04043]
  hsp90ab1 (109921310): heat shock protein HSP 90-beta [K04079]
  109936404: heat shock protein HSP 90-alpha [K04079]
  atf4a (109919490): cyclic AMP-dependent transcription factor ATF-4 [K04374]
  109910556: serine/threonine-protein phosphatase PP1-beta catalytic subunit [K06269; EC 3.1.3.16]
  ppp1cc (109935119): serine/threonine-protein phosphatase PP1-gamma catalytic subunit A [K06269; EC 3.1.3.16]
  mtor (109914403): serine/threonine-protein kinase mTOR [K07203; EC 2.7.11.1]
  rptor (109929749): regulatory-associated protein of mTOR [K07204]
  chac2 (109914748): putative glutathione-specific gamma-glutamylcyclotransferase 2 isoform X1 [K07232; EC 4.3.2.7]
  chac1 (109926183): glutathione-specific gamma-glutamylcyclotransferase 1 [K07232; EC 4.3.2.7]
  mlst8 (109936398): target of rapamycin complex subunit lst8 [K08266]
  ddit4 (109922714): DNA damage-inducible transcript 4 protein [K08270]
  gabarapl2 (109921630): gamma-aminobutyric acid receptor-associated protein-like 2 [K08341]
  109925439: gamma-aminobutyric acid receptor-associated protein [K08341]
  lonp1 (109915921): lon protease homolog, mitochondrial isoform X1 [K08675; EC 3.4.21.53]
  eif2ak3 (109928820): eukaryotic translation initiation factor 2-alpha kinase 3 isoform X1 [K08860; EC 2.7.11.1]
  atf3 (109930348): activating transcription factor 3 [K09032]
  hspa5 (109913839): endoplasmic reticulum chaperone BiP [K09490; EC 5.6.1.10]
  telo2 (109928650): telomere length regulation protein TEL2 homolog [K11137]
  akt1s1 (109923030): proline-rich AKT1 substrate 1 isoform X1 [K16184]
  eif2ak1 (109912931): eukaryotic translation initiation factor 2-alpha kinase 1 [K16194; EC 2.7.11.1]
  eif2ak2 (109918246): interferon-induced, double-stranded RNA-activated protein kinase isoform X1 [K16195; EC 2.7.11.1]
  109914026: eIF-2-alpha kinase GCN2-like isoform X1 [K16196; EC 2.7.11.1]
  eif2ak4 (109936793): eukaryotic translation initiation factor 2-alpha kinase 4 [K16196; EC 2.7.11.1]
  109911645: growth factor receptor-bound protein 10 isoform X1 [K20064]
  deptor (109919177): DEP domain-containing mTOR-interacting protein isoform X1 [K20402]
  125481546: TELO2-interacting protein 1 homolog [K20403]
  oma1 (109912672): metalloendopeptidase OMA1, mitochondrial [K23010; EC 3.4.24.-]
